MapMan bin: RNA biosynthesis > transcriptional regulation > Homeobox  transcription factor superfamily > transcription factor (PHD)
Species: Aegilops tauschii
Database: MapMan bin assignment (PLAZA 5.0)
Identifier: 15.5.3.8
Parent bin: RNA biosynthesis > transcriptional regulation > Homeobox  transcription factor superfamily

Genes assigned to this bin (3):
- AET1Gv20813100
- AET3Gv20652800
- AET6Gv20304300
